Inositol phosphate metabolism - Candidatus Hepatoplasma vulgare
KEGG pathway hvu00562
Organism: Candidatus Hepatoplasma vulgare (Prokaryotes > Bacteria > Mycoplasmatota > Hepatoplasma)
Derived from the reference map by orthology, which does not show that the pathway is active here.
Class: Metabolism > Carbohydrate metabolism

Reactions
  2-Deoxy-5-keto-D-gluconic acid 6-phosphate => Glycerone phosphate + 3-Oxopropanoate. 2-Deoxy-5-keto-D-gluconic acid 6-phosphate <=> 3-Oxopropanoate + Glycerone phosphate (R05378, EC 4.1.2.29). Catalysed by 6-phospho-5-dehydro-2-deoxy-D-gluconate aldolase: fbaA (HPAVJP_3750).
  Glycerone phosphate => D-Glyceraldehyde 3-phosphate. D-Glyceraldehyde 3-phosphate <=> Glycerone phosphate (R01015, EC 5.3.1.1). Catalysed by triosephosphate isomerase (TIM): tpi (HPAVJP_3850).
